SapurV1A.0850s0030 targets
Salix purpurea, PlantRegMap

Method: promoter motif matches that lie in conserved elements or pass the FunTFBS conservation filter

Targets with a functional binding site (FunTFBS) (9):
SapurV1A.0024s0700, SapurV1A.0766s0120, SapurV1A.0408s0170, SapurV1A.0118s0590, SapurV1A.0021s0930, SapurV1A.0056s0710, SapurV1A.0015s0990, SapurV1A.0504s0200, SapurV1A.0095s0290

Targets with a motif in a conserved element (77):
SapurV1A.0001s1710, SapurV1A.0005s0290, SapurV1A.0006s0420, SapurV1A.0007s0960, SapurV1A.0010s0910, SapurV1A.0012s0350, SapurV1A.0019s0610, SapurV1A.0021s1000, SapurV1A.0025s0910, SapurV1A.0032s0490, SapurV1A.0037s0720, SapurV1A.0038s0790, SapurV1A.0041s0850, SapurV1A.0048s0420, SapurV1A.0068s0060, SapurV1A.0094s0230, SapurV1A.0094s0280, SapurV1A.0110s0420, SapurV1A.0111s0120, SapurV1A.0115s0300, SapurV1A.0128s0430, SapurV1A.0157s0050, SapurV1A.0189s0290, SapurV1A.0189s0320, SapurV1A.0195s0100,
SapurV1A.0196s0190, SapurV1A.0196s0380, SapurV1A.0200s0040, SapurV1A.0203s0200, SapurV1A.0238s0060, SapurV1A.0259s0230, SapurV1A.0259s0260, SapurV1A.0266s0510, SapurV1A.0268s0090, SapurV1A.0292s0020, SapurV1A.0295s0150, SapurV1A.0307s0010, SapurV1A.0316s0230, SapurV1A.0326s0240, SapurV1A.0387s0020, SapurV1A.0416s0130, SapurV1A.0421s0030, SapurV1A.0429s0020, SapurV1A.0432s0190, SapurV1A.0445s0130, SapurV1A.0447s0090, SapurV1A.0468s0330, SapurV1A.0483s0120, SapurV1A.0491s0050, SapurV1A.0532s0190,
SapurV1A.0534s0120, SapurV1A.0624s0110, SapurV1A.0650s0100, SapurV1A.0705s0080, SapurV1A.0732s0080, SapurV1A.0769s0110, SapurV1A.0769s0170, SapurV1A.0772s0160, SapurV1A.0778s0040, SapurV1A.0884s0050, SapurV1A.0925s0120, SapurV1A.1044s0030, SapurV1A.1100s0100, SapurV1A.1148s0060, SapurV1A.1155s0090, SapurV1A.1206s0020, SapurV1A.1254s0020, SapurV1A.1439s0020, SapurV1A.1518s0040, SapurV1A.1668s0060, SapurV1A.1762s0070, SapurV1A.1847s0030, SapurV1A.2919s0010, SapurV1A.3060s0010, SapurV1A.4094s0020,
SapurV1A.4167s0010, SapurV1A.5059s0030
